Organism: Nymphaea colorata

Inferred computationally, by protein orthology, from the curated rice pathway; names of forms and residue numbers follow that pathway's proteins.

Steps, following the curated links (steps without a link are placed after those that make their inputs):

Step 1. Glycine hydroxymethyltransferase II
Inputs: 5,10-methylene-THF + Gly + H2O
Outputs: L-Ser + THF
Takes place in: cytosol
Where:
  5,10-methylene-THF = (6R)-5,10-methylenetetrahydrofolic acid
  Gly = glycine zwitterion
  L-Ser = L-serine zwitterion
  THF = (6S)-5,6,7,8-tetrahydrofolate(2-)
Follows, from another pathway: dihydrofolate reductase

Step 2. Formate--tetrahydrofolate ligase
Inputs: THF + ATP + HCOOH
Outputs: ADP + Pi + 10-formyl-THF
Takes place in: cytosol
Catalyst: NC10G0233580, formate-tetrahydrofolate ligase activity (EC 6.3.4.3)
Where:
  HCOOH = formate
  10-formyl-THF = 10-formyltetrahydrofolate(2-)
Follows, from another pathway: Glycine hydroxymethyltransferase
Next: step 3

Step 3. an N10-formyl-tetrahydrofolate+L-glutamate+ATP->an N10-formyl-tetrahydrofolate+ADP+phosphate
Inputs: an N10-formyl-tetrahydrofolate + L-Glu + ATP
Outputs: an N10-formyl-tetrahydrofolate + ADP + Pi
Takes place in: cytosol
Catalyst: tetrahydrofolate synthase, tetrahydrofolylpolyglutamate synthase activity (EC 6.3.2.17)
Where:
  L-Glu = L-glutamate(1-)
  tetrahydrofolate synthase = any of NC5G0049250, NC11G0118170, NC12G0093500

Step 4. folylpolyglutamate synthetase
Inputs: ATP + a tetrahydrofolate polyglutamate + L-Glu
Outputs: ADP + Pi + a tetrahydrofolate polyglutamate
Takes place in: cytosol
Catalyst: tetrahydrofolate synthase, tetrahydrofolylpolyglutamate synthase activity (EC 6.3.2.17)
Follows, from another pathway: Glycine hydroxymethyltransferase; dihydrofolate reductase

Step 5. a 5,10-methylene-tetrahydrofolate+L-glutamate+ATP->a 5,10-methylene-tetrahydrofolate+phosphate+ADP
Inputs: 5,10-methylenetetrahydrofolate(2-) + L-Glu + ATP
Outputs: 5,10-methylenetetrahydrofolate(2-) + Pi + ADP
Takes place in: cytosol
Catalyst: tetrahydrofolate synthase, tetrahydrofolylpolyglutamate synthase activity (EC 6.3.2.17)
Where:
  5,10-methylenetetrahydrofolate(2-) = (6R)-5,10-methylenetetrahydrofolate(2-)
Follows, from another pathway: Glycine hydroxymethyltransferase

Genes (4): NC10G0233580, NC11G0118170, NC12G0093500, NC5G0049250

Name of the pathway: Folate polyglutamylation I
Plant Reactome R-NCO-1119617; GO: tetrahydrofolylpolyglutamate biosynthetic process (GO:0046901)

Part of: Cofactor biosyntheses